A/V-type ATP synthase in Treponema pallidum sub pallidum Sea 81-4

Genome GCF_000604125.1 (Spirochaetota); 7 of 8 orthologous groups present.

- NtpA, Archaeal/vacuolar-type H+-ATPase catalytic subunit A/Vma1 (COG1155; EC 7.1.2.2): TPSEA814_RS02095 (WP_010881874.1, 589 aa), TPSEA814_RS02605 (WP_012460566.1, 605 aa)
- NtpB, Archaeal/vacuolar-type H+-ATPase subunit B/Vma2 (COG1156; EC 7.1.2.2): TPSEA814_RS02100 (WP_010881875.1, 430 aa), TPSEA814_RS02600 (WP_010881976.1, 480 aa)
- NtpI, Archaeal/vacuolar-type H+-ATPase subunit I/STV1 (COG1269; EC 7.1.2.2): TPSEA814_RS02110 (WP_235214102.1, 618 aa), TPSEA814_RS02625 (WP_025267585.1, 561 aa)
- NtpE, Archaeal/vacuolar-type H+-ATPase subunit E/Vma4 (COG1390; EC 7.1.2.2): TPSEA814_RS02085 (WP_014342419.1, 204 aa), TPSEA814_RS02610 (WP_010881978.1, 208 aa)
- NtpD, Archaeal/vacuolar-type H+-ATPase subunit D/Vma8 (COG1394; EC 7.1.2.2): TPSEA814_RS02105 (WP_010881876.1, 206 aa), TPSEA814_RS02595 (WP_010881975.1, 209 aa)
- NtpF, Archaeal/vacuolar-type H+-ATPase subunit F/Vma7 (COG1436; EC 7.1.2.2): TPSEA814_RS02615 (WP_014342462.1, 105 aa)
- NtpC, Archaeal/vacuolar-type H+-ATPase subunit C/Vma6 (COG1527; EC 7.1.2.2): TPSEA814_RS02630 (WP_010881981.1, 341 aa)
Not found in this genome: NtpH (COG2811)
